2755382.3 (emmamglass/ProbioticsAndWomensHealth): Propanoate metabolism
Organism: Nocardia huaxiensis
9 reactions and 19 genes.
The model file names no subsystems; reactions are grouped by the subsystem or pathway that their identifiers have in BiGG, VMH, KEGG or MetaCyc, so a group may be only a fragment of its pathway.
Identifiers like rch:RUM_09930 are KEGG genes, often of other species, which seem to stand in for this genome's matching genes.

1. ATP:propanoate adenyltransferase (rxn35418_c), EC 6.2.1.1, 6.2.1.17
   Propionate + ATP => Propionyladenylate + PPi  (cytosol)
   Genes: rch:RUM_09930 or msv:Mesil_1587 or nsr:NS506_07761 or nsr:NS506_00386 or lok:Loa_02491 or tos:Theos_1269 or nod:FOH10_19245 or nsr:NS506_02708 or llm:llmg_0627 or nod:FOH10_15085

2. Propionyladenylate:Coa Propionyltransferase (rxn35424_c), EC 6.2.1.1, 6.2.1.17
   CoA + Propionyladenylate <=> AMP + H+ + Propionyl-CoA  (cytosol)
   Genes: rch:RUM_09930 or msv:Mesil_1587 or nsr:NS506_07761 or nsr:NS506_00386 or lok:Loa_02491 or tos:Theos_1269 or nod:FOH10_19245 or nsr:NS506_02708 or llm:llmg_0627 or nod:FOH10_15085

3. Propanoate:CoA ligase (ADP-forming) (rxn00669_c), EC 6.2.1.13
   Propionate + ATP + CoA <=> ADP + Phosphate + Propionyl-CoA  (cytosol)
   Genes: tag:Tagg_0726 or psuu:Psuf_001380

4. 2-Oxobutanoate formate lyase (rxn35425_c), EC 2.3.1.-, 2.3.1.54
   CoA + 2-Oxobutyrate <=> Formate + Propionyl-CoA  (cytosol)
   Genes: nsr:NS506_06894

5. PTAALT-RXN (rxn28107_c), EC 2.3.1.-, 2.3.1.222, 2.3.1.8
   Phosphate + Propionyl-CoA <=> CoA + Propionyl phosphate  (cytosol)
   Genes: nod:FOH10_33420

6. ATP:propanoate phosphotransferase (rxn28091_c), EC 2.7.2.1, 2.7.2.15
   ATP + Propionate <=> Propionyl phosphate + ADP  (cytosol)
   Genes: nod:FOH10_33425

7. 2-Hydroxybutane-1,2,3-tricarboxylate hydro-lyase (rxn33492_c), EC 4.2.1.79
   2-Methylcitrate <=> cis-2-Methylaconitate + H2O  (cytosol)
   Genes: nno:NONO_c35960

8. (2S,3R)-3-Hydroxybutane-1,2,3-tricarboxylate pyruvate-lyase (rxn31866_c), EC 4.1.3.30
   Methylisocitrate <=> Pyruvate + Succinate  (cytosol)
   Genes: nod:FOH10_14795 or nae:BHE16_03615

9. Malonyl-Coa:Pyruvate Carboxytransferase (rxn00258_c), EC 2.1.3.1
   Pyruvate + Malonyl-CoA <=> Acetyl-CoA + Oxaloacetate  (cytosol)
   Genes: mye:AB431_25530